A KEGG organism pathway
Organism: Ischnura elegans (blue-tailed damselfly) (Eukaryotes > Animals > Insects > other Insecta)
Genes are placed on KEGG's reference pathway by orthology. The organism may not use every step.

## Interactions and regulation (reference wiring, genes placed by orthology)
* LOC124161974/LOC124162527 indirectly activates Ras85D/Ras64B/LOC124158459.
* Ras85D/Ras64B/LOC124158459 indirectly activates Pdk1.
* Pdk1 activates Akt by phosphorylation.
* Akt inhibits gig by phosphorylation.
* gig inhibits Rheb.
* Rheb activates the complex of raptor + mTor + Lst8.
* The complex of raptor + mTor + Lst8 activates Tap42 and S6k.
* The complex of raptor + mTor + Lst8 inhibits Atg1 and Atg13 by phosphorylation.
* Tap42 activates 124154100 [PPP2C]/LOC124157866/LOC124171874.
* 124154100 [PPP2C]/LOC124157866/LOC124171874 inhibits Atg1 by dephosphorylation.
* Atg1 activates Atg2, Atg17, Atg13 and Atg6 by phosphorylation.
* Atg1 activates Atg14.
* Atg1 binds Atg101.
* Atg13 activates Atg9, Atg14 and LOC124155997.
* Atg13 binds Atg17 and Atg101.
* Atg17 activates Atg16.
* LOC124155997 activates Atg6.
* Atg6 activates LOC124155841 and Pi3K59F.
* LOC124155841 activates Pi3K59F.
* Pi3K59F activates 1-Phosphatidyl-D-myo-inositol by phosphorylation.
* Atg14 activates LOC124155841.
* Atg14 binds Atg6.
* Atg2 binds Atg18a/LOC124165727/LOC124162396.
* Atg18a/LOC124165727/LOC124162396 activates Atg16.
* Pi3K92E/LOC124168964/LOC124170628 activates Phosphatidylinositol-3,4,5-trisphosphate by phosphorylation.
* Phosphatidylinositol-3,4,5-trisphosphate activates Pdk1.
* LOC124171819 inhibits Phosphatidylinositol-3,4,5-trisphosphate by dephosphorylation.
* Dsor1 activates rl by phosphorylation.
* rl activates gig by phosphorylation.
* LOC124170956 activates Rab8/124165287 [RAB39B].
* Rab8/124165287 [RAB39B] binds GDP.
* Rab8/124165287 [RAB39B] binds GTP.
* Rab8/124165287 [RAB39B] activates ref(2)P.
* Rab1 activates LOC124170956.
* LOC124170956 binds Atg1, Atg13 and Atg17.
* Pkcdelta activates bsk.
* BNIP3 inhibits Rheb.
* The complex of RagA-B + RagC-D activates the complex of raptor + mTor + Lst8.
* Lst8 binds mTor.
* Lkb1 activates AMPKalpha by phosphorylation.
* AMPKalpha activates gig by phosphorylation.
* AMPKalpha inhibits raptor by phosphorylation.
* raptor binds mTor.
* LOC124156632 activates AMPKalpha by phosphorylation.
* 124170568 [MAP3K7] activates AMPKalpha by phosphorylation.
* Pka-C1/LOC124155769 inhibits AMPKalpha, Atg1, Atg13 and Atg8a/124169184 [MAP1LC]/124171002 [MAP1LC] by phosphorylation.
* Itpr inhibits Atg6.
* Syx17 activates Atg14.
* EndoB activates Uvrag and Atg9.
* Uvrag indirectly inhibits Atg14.
* Uvrag activates Rubicon and Atg6.
* Rubicon indirectly inhibits Pi3K59F.
* Ire1 indirectly activates bsk.
* LOC124155567 activates eIF2alpha by phosphorylation.
* Gcn2 activates eIF2alpha by phosphorylation.
* LOC124166413 activates Atg6 by phosphorylation.
* Dsp1 activates Atg6.
* Vps15 activates Pi3K59F.
* LOC124155933 inhibits 1-Phosphatidyl-1D-myo-inositol 3-phosphate by dephosphorylation.
* 1-Phosphatidyl-1D-myo-inositol 3-phosphate activates Atg18a/LOC124165727/LOC124162396 and LOC124154427.
* EDTP inhibits 1-Phosphatidyl-1D-myo-inositol 3-phosphate by dephosphorylation.
* Atg7 activates Atg12 and Atg8a/124169184 [MAP1LC]/124171002 [MAP1LC].
* Atg12 binds Atg5.
* Atg10 activates Atg12.
* Atg16 binds the complex of Atg5 + Atg12.
* LOC124161876 activates Atg16.
* The complex of Atg12 + Atg5 + Atg16 activates Atg3.
* The complex of Atg12 + Atg5 + Atg16 indirectly activates Atg8a/124169184 [MAP1LC]/124171002 [MAP1LC].
* Atg3 activates Atg8a/124169184 [MAP1LC]/124171002 [MAP1LC].
* Atg4a/Atg4b activates Atg8a/124169184 [MAP1LC]/124171002 [MAP1LC].
* Phosphatidylethanolamine binds Atg8a/124169184 [MAP1LC]/124171002 [MAP1LC].
* Atg8a/124169184 [MAP1LC]/124171002 [MAP1LC] binds ref(2)P/bchs/LOC124169050.
* ref(2)P/bchs/LOC124169050 binds RpL40/LOC124157336/LOC124168530.
* Syx17 binds Snap29.
* Ykt6 binds Snap29.
* Atg8a/124169184 [MAP1LC]/124171002 [MAP1LC] binds Epg5, Vps11 group (Vps11, Vps16A, dor, car, Vps39, lt), Bruce and LOC124165089/LOC124170121.
* Epg5 binds 124167244 [RAB7A].
* LOC124165089/LOC124170121 binds LOC124167581/LOC124168111.
* Vps11 group binds 124167244 [RAB7A].

## Genes
* LOC124161974 (124161974): LIRP-like [K04526]
* LOC124162527 (124162527): LIRP-like [K04526]
* Pi3K92E (124158722): phosphatidylinositol 4,5-bisphosphate 3-kinase catalytic subunit delta isoform [K00922; EC 2.7.1.153]
* LOC124168964 (124168964): phosphatidylinositol 3-kinase regulatory subunit gamma-like [K02649]
* LOC124170628 (124170628): phosphatidylinositol 3-kinase regulatory subunit alpha-like [K02649]
* Pdk1 (124166111): 3-phosphoinositide-dependent protein kinase 1 isoform X1 [K06276; EC 2.7.11.1]
* Akt (124154662): RAC serine/threonine-protein kinase [K04456; EC 2.7.11.1]
* LOC124171819 (124171819): phosphatidylinositol 3,4,5-trisphosphate 3-phosphatase and dual-specificity protein phosphatase PTEN-like isoform X1 [K01110; EC 3.1.3.16, 3.1.3.48, 3.1.3.67]
* Ras85D (124157982): GTPase HRas [K07827]
* LOC124158459 (124158459): ras-related protein M-Ras-like isoform X1 [K07831]
* Ras64B (124169420): ras-like protein 2 [K07830]
* Dsor1 (124166391): dual specificity mitogen-activated protein kinase kinase dSOR1 isoform X1 [K04368; EC 2.7.12.2]
* rl (124159264): mitogen-activated protein kinase 1 [K04371; EC 2.7.11.24]
* gig (124156491): tuberin [K07207]
* BNIP3 (124156283): BCL2/adenovirus E1B 19 kDa protein-interacting protein 3 isoform X1 [K15464]
* Rheb (124163309): GTP-binding protein Rheb homolog [K07208]
* raptor (124156453): regulatory-associated protein of mTOR [K07204]
* mTor (124154638): serine/threonine-protein kinase mTOR [K07203; EC 2.7.11.1]
* Lst8 (124169254): target of rapamycin complex subunit lst8 [K08266]
* S6k (124158966): ribosomal protein S6 kinase beta-1 [K04688; EC 2.7.11.1]
* Tap42 (124156042): immunoglobulin-binding protein 1 [K17606]
* 124154100: serine/threonine-protein phosphatase 2A catalytic subunit alpha isoform-like [K04382; EC 3.1.3.16]
* LOC124157866 (124157866): serine/threonine-protein phosphatase 2A catalytic subunit beta isoform-like [K04382; EC 3.1.3.16]
* LOC124171874 (124171874): serine/threonine-protein phosphatase 2A catalytic subunit beta isoform [K04382; EC 3.1.3.16]
* Atg1 (124158678): serine/threonine-protein kinase ULK2 isoform X1 [K08269; EC 2.7.11.1]
* Atg13 (124158947): autophagy-related protein 13 homolog isoform X1 [K08331]
* Atg101 (124170528): autophagy-related protein 101 [K19730]
* Atg17 (124165084): RB1-inducible coiled-coil protein 1 isoform X1 [K17589]
* Atg2 (124167906): autophagy-related protein 2 homolog B isoform X1 [K17906]
* Atg18a (124159725): WD repeat domain phosphoinositide-interacting protein 2 isoform X1 [K17908]
* LOC124165727 (124165727): WD repeat domain phosphoinositide-interacting protein 3 [K22991]
* LOC124162396 (124162396): WD repeat domain phosphoinositide-interacting protein 4-like [K22991]
* Atg9 (124164580): autophagy-related protein 9A isoform X1 [K17907]
* LOC124170956 (124170956): guanine nucleotide exchange C9orf72-like [K23609]
* Rab8 (124163398): ras-related protein Rab-8B isoform X1 [K07901]
* 124165287: ras-related protein Rab-39B-like [K07925]
* ref(2)P (124169811): sequestosome-1 isoform X1 [K14381]
* IKKepsilon (124167089): inhibitor of nuclear factor kappa-B kinase subunit epsilon [K05410; EC 2.7.11.10]
* Rab1 (124167731): ras-related protein Rab-1A [K07874]
* RagA-B (124161238): ras-related GTP-binding protein A [K16185]
* RagC-D (124153715): ras-related GTP-binding protein D [K16186]
* Lkb1 (124157739): serine/threonine-protein kinase stk11 isoform X1 [K07298; EC 2.7.11.1]
* AMPKalpha (124171888): 5'-AMP-activated protein kinase catalytic subunit alpha-2 [K07198; EC 2.7.11.31]
* LOC124155769 (124155769): cAMP-dependent protein kinase catalytic subunit beta-like [K04345; EC 2.7.11.11]
* Pka-C1 (124171922): cAMP-dependent protein kinase catalytic subunit 1 isoform X1 [K04345; EC 2.7.11.11]
* Pkcdelta (124154250): putative protein kinase C delta type homolog [K06068; EC 2.7.11.13]
* bsk (124171808): stress-activated protein kinase JNK isoform X1 [K04440; EC 2.7.11.24]
* Atg6 (124167766): beclin-1-like protein [K08334]
* LOC124155841 (124155841): nuclear receptor-binding factor 2-like isoform X1 [K21246]
* Vps15 (124153354): phosphoinositide 3-kinase regulatory subunit 4 [K08333; EC 2.7.11.1]
* Pi3K59F (124167369): phosphatidylinositol 3-kinase catalytic subunit type 3 [K00914; EC 2.7.1.137]
* Atg14 (124167780): beclin 1-associated autophagy-related key regulator isoform X1 [K17889]
* LOC124155997 (124155997): vacuole membrane protein 1-like isoform X1 [K21248]
* Syx17 (124159259): syntaxin-17 [K08491]
* Uvrag (124168097): uncharacterized protein LOC124168097 [K21249]
* EndoB (124166128): endophilin-B2 isoform X1 [K11248]
* Rubicon (124167779): run domain Beclin-1-interacting and cysteine-rich domain-containing protein isoform X1 [K19330]
* LOC124156632 (124156632): calcium/calmodulin-dependent protein kinase kinase 2-like [K07359; EC 2.7.11.17]
* 124170568: mitogen-activated protein kinase kinase kinase 7-like isoform X1 [K04427; EC 2.7.11.25]
* Ire1 (124173484): serine/threonine-protein kinase/endoribonuclease IRE1 [K08852; EC 2.7.11.1, 3.1.26.-]
* Itpr (124171669): inositol 1,4,5-trisphosphate receptor isoform X1 [K04958]
* LOC124166413 (124166413): death-associated protein kinase 1-like isoform X1 [K08803; EC 2.7.11.1]
* Dsp1 (124162317): high mobility group protein DSP1 isoform X1 [K10802]
* LOC124155567 (124155567): eukaryotic translation initiation factor 2-alpha kinase-like [K08860; EC 2.7.11.1]
* Gcn2 (124168356): eIF-2-alpha kinase GCN2 [K16196; EC 2.7.11.1]
* eIF2alpha (124155374): eukaryotic translation initiation factor 2 subunit 1 [K03237]
* LOC124155933 (124155933): myotubularin-related protein 3 isoform X1 [K18082; EC 3.1.3.48, 3.1.3.64, 3.1.3.95]
* EDTP (124170805): myotubularin-related protein 14 [K18086; EC 3.1.3.64, 3.1.3.95]
* LOC124154427 (124154427): zinc finger FYVE domain-containing protein 1-like [K17603]
* Atg12 (124162006): autophagy protein 12-like [K08336]
* Atg5 (124169255): autophagy protein 5 [K08339]
* Atg16 (124164363): autophagy-related protein 16-1 isoform X1 [K17890]
* Atg7 (124172868): ubiquitin-like modifier-activating enzyme ATG7 [K08337]
* Atg10 (124158635): ubiquitin-like-conjugating enzyme ATG10 [K17888]
* Atg3 (124167950): ubiquitin-like-conjugating enzyme ATG3 [K08343]
* LOC124161876 (124161876): putative Ras-related protein Rab-33 isoform X1 [K07920]
* Atg8a (124157863): gamma-aminobutyric acid receptor-associated protein [K08341]
* 124169184: microtubule-associated proteins 1A/1B light chain 3C-like [K10435]
* 124171002: microtubule-associated proteins 1A/1B light chain 3B-like [K10435]
* Atg4a (124168118): cysteine protease ATG4B [K08342; EC 3.4.22.-]
* Atg4b (124171033): cysteine protease ATG4D isoform X1 [K08342; EC 3.4.22.-]
* LOC124169050 (124169050): tax1-binding protein 1 homolog B-like [K21347]
* bchs (124160670): WD repeat and FYVE domain-containing protein 3 isoform X1 [K22262]
* RpL40 (124157940): ubiquitin-60S ribosomal protein L40 [K02927]
* LOC124157336 (124157336): ubiquitin-40S ribosomal protein S27a [K02977]
* LOC124168530 (124168530): polyubiquitin-C isoform X1 [K08770]
* Snap29 (124155692): synaptosomal-associated protein 29 [K08509]
* Ykt6 (124163295): synaptobrevin homolog YKT6 [K08516]
* Epg5 (124159956): ectopic P granules protein 5 homolog [K23883]
* Vps11 (124170496): vacuolar protein sorting-associated protein 11 homolog isoform X1 [K20179]
* Vps16A (124160295): vacuolar protein sorting-associated protein 16 homolog [K20180]
* dor (124171229): vacuolar protein sorting-associated protein 18 homolog [K20181]
* car (124156566): vacuolar protein sorting-associated protein 33A isoform X1 [K20182]
* Vps39 (124154038): vam6/Vps39-like protein [K20183]
* lt (124157555): vacuolar protein sorting-associated protein 41 homolog [K20184]
* Bruce (124167598): baculoviral IAP repeat-containing protein 6 [K10586; EC 2.3.2.23]
* LOC124165089 (124165089): Golgi reassembly-stacking protein 2-like isoform X1 [K26797]
* LOC124170121 (124170121): Golgi reassembly-stacking protein 2-like isoform X1 [K26797]
* 124167244: ras-related protein Rab-7a-like [K07897; EC 3.6.5.2]
* LOC124167581 (124167581): lysosome-associated membrane glycoprotein 2-like [K06528]
* LOC124168111 (124168111): uncharacterized protein LOC124168111 [K06528]
* 124173186: lysosomal aspartic protease-like [K01379; EC 3.4.23.5]
* CtsL1 (124165286): procathepsin L [K01365; EC 3.4.22.15]
* LOC124160728 (124160728): cathepsin B-like [K01363; EC 3.4.22.1]
* CtsB (124160731): cathepsin B [K01363; EC 3.4.22.1]

Name of this pathway: Autophagy - animal - Ischnura elegans (blue-tailed damselfly)
KEGG pathway iel04140
Class: Cellular Processes > Transport and catabolism
